EMBL GEMs Streptomyces albireticuli SMD11: Lysine metabolism
Organism: Streptomyces albireticuli SMD11
6 reactions and 7 genes.
The model file names no subsystems; reactions are grouped by the subsystem or pathway that their identifiers have in BiGG, VMH, KEGG or MetaCyc, so a group may be only a fragment of its pathway.

1. Lysine oxygenase, EC 1.13.12.2
   L-Lysine + O2 → CO2 + H+ + H2O + 5-Aminopentanamide  (cytosol)
   Genes: WP_087929000.1

2. APENTAMAH, EC 3.5.1.30
   H2O + 5-Aminopentanamide → 5-Aminopentanoate + Ammonia  (cytosol)
   Genes: WP_087928999.1

3. 5-aminopentanoate:2-oxoglutarate aminotransferase, EC 2.6.1.48
   2-Oxoglutarate + 5-Aminopentanoate ⇌ L-Glutamate + 5-Oxopentanoate  (cytosol)
   Genes: WP_087927400.1

4. Glutarate-semialdehyde:NAD+ oxidoreductase, EC 1.2.1.20
   H2O + NAD+ + 5-Oxopentanoate → 2 H+ + NADH + Glutarate  (cytosol)
   Genes: WP_087924839.1 or WP_087926003.1 or WP_087929330.1

5. Glutaryl-CoA synthetase, EC 6.2.1.6
   ATP + CoA + Glutarate → ADP + Phosphate + Glutaryl-CoA  (cytosol)

6. Glutaryl-CoA dehydrogenase (citosol), EC 1.3.99.7
   FAD + H+ + Glutaryl-CoA → Crotonoyl-CoA + CO2 + FADH2  (cytosol)
   Genes: WP_087928746.1